# Cell wall organisation > cellulose > cellulose synthase complex (CSC) > microtubule-dependent CSC insertion > regulatory protein (CSI)

Organism: Salvia bowleyana
Source: MapMan bin assignment (PLAZA 5.0)

Genes assigned to this bin (4):
SalBow5G5615, SalBow3G0222, SalBow5G4059, SalBow7G1804

Identifier: 21.1.1.4.2
Parent bin: Cell wall organisation > cellulose > cellulose synthase complex (CSC) > microtubule-dependent CSC insertion
